ubiquinol-9 biosynthesis (eukaryotic) in Undaria pinnatifida
Subsystem of phaeogem Undaria pinnatifida, a genome-scale metabolic model of Undaria pinnatifida. It holds 4 reactions and 22 genes.

- S-adenosyl-L-methionine + 3-demethylubiquinol-9 => H+ + ubiquinol-9 + S-adenosyl-L-homocysteine in the cytosol. 2-octaprenyl-3-methyl-5-hydroxy-6-methoxy-1,4-benzoquinone methyltransferase, encoded by (UNPIN0687CG0030) or (UNPIN1005CG0090) or (UNPIN0033CG0310).
- all-trans-nonaprenyl diphosphate + 4-Hydroxybenzoate => 4-hydroxy-3-nonaprenylbenzoate + diphosphate in the cytosol. solanesyl-diphosphate:4-hydroxybenzoate nonaprenyltransferase, encoded by (UNPIN0671CG0140) or (UNPIN0087CG0300) or (UNPIN0671CG0120).
- S-adenosyl-L-methionine + 2-methoxy-6-all trans-nonaprenyl-1,4-benzoquinol => H+ + 6-methoxy-3-methyl-2-all-trans-nonaprenyl-1,4-benzoquinol + S-adenosyl-L-homocysteine in the cytosol. RXN-9242, encoded by (UNPIN0543CG0110 and UNPIN1528CG0070) or (UNPIN0302CG0130) or (UNPIN0096CG0170) or (UNPIN0213CG0030) or (UNPIN2395CG0010 and UNPIN1358CG0010) or (UNPIN0690CG0090) or (UNPIN0019CG0140) or (UNPIN0490CG0040) or (UNPIN0156CG0070) or (UNPIN0575CG0080) or (UNPIN0145CG0100 and UNPIN0535CG0080 and UNPIN0145CG0080 and UNPIN0142CG0150 and UNPIN0302CG0130).
- S-adenosyl-L-methionine + 3,4-dihydroxy-5-all-trans-nonaprenylbenzoate => H+ + 3-methoxy-4-hydroxy-5-all-trans-nonaprenylbenzoate + S-adenosyl-L-homocysteine in the cytosol. nonaprenyldihydroxybenzoate methyltransferase, encoded by UNPIN1005CG0090.

Genes: UNPIN0687CG0030, UNPIN1005CG0090, UNPIN0033CG0310, UNPIN0671CG0140, UNPIN0087CG0300, UNPIN0671CG0120, UNPIN0543CG0110, UNPIN1528CG0070, UNPIN0302CG0130, UNPIN0096CG0170, UNPIN0213CG0030, UNPIN2395CG0010, UNPIN1358CG0010, UNPIN0690CG0090, UNPIN0019CG0140, UNPIN0490CG0040, UNPIN0156CG0070, UNPIN0575CG0080, UNPIN0145CG0100, UNPIN0535CG0080, UNPIN0145CG0080, UNPIN0142CG0150